Organism: Alkalicoccobacillus porphyridii. Proteins placed by automatic annotation (unreviewed entries).

Sub-pathway: phosphatidylethanolamine from CDP-diacylglycerol
Step 2 of 2: phosphatidylserine decarboxylase (EC 4.1.1.65). Genes: psd (FN960_10710, A0A553ZZG8)
  a 1,2-diacyl-sn-glycero-3-phospho-L-serine + H(+) = a 1,2-diacyl-sn-glycero-3-phosphoethanolamine + CO2 [RHEA:20828]

Pathway: phosphatidylethanolamine biosynthesis (phospholipid metabolism) in Alkalicoccobacillus porphyridii.
